# Fatty acid biosynthesis - Staphylococcus warneri
KEGG pathway swa00061
Organism: Staphylococcus warneri (Prokaryotes > Bacteria > Bacilli > Staphylococcus)
The steps and any description are KEGG's general ones. This genome's genes are matched to them by orthology.
Class: Metabolism > Lipid metabolism

## Fatty acid biosynthesis, elongation (module M00083, complete in this genome)
(1) Acetyl-[acyl-carrier protein] + Malonyl-[acyl-carrier protein] => Acetoacetyl-[acp]. Acetyl-[acyl-carrier protein] + Malonyl-[acyl-carrier protein] <=> Acetoacetyl-[acp] + CO2 + Acyl-carrier protein (R04355, EC 2.3.1.179). Catalysed by 3-oxoacyl-[acyl-carrier-protein] synthase II: A284_08830.
(2) Acetoacetyl-[acp] <=> (3R)-3-Hydroxybutanoyl-[acyl-carrier protein]. (3R)-3-Hydroxybutanoyl-[acyl-carrier protein] + NADP+ <=> Acetoacetyl-[acp] + NADPH + H+ (R04533, EC 1.1.1.100). Catalysed by 3-oxoacyl-[acyl-carrier protein] reductase: A284_07220, A284_07460.
(3) (3R)-3-Hydroxybutanoyl-[acyl-carrier protein] <=> But-2-enoyl-[acyl-carrier protein]. (3R)-3-Hydroxybutanoyl-[acyl-carrier protein] <=> But-2-enoyl-[acyl-carrier protein] + H2O (R04428, EC 4.2.1.59). Catalysed by 3-hydroxyacyl-[acyl-carrier-protein] dehydratase: fabZ (A284_03970).
(4) But-2-enoyl-[acyl-carrier protein] <=> Butyryl-[acp]. Butyryl-[acp] + NAD+ <=> But-2-enoyl-[acyl-carrier protein] + NADH + H+ (R04429, EC 1.3.1.9). Catalysed by enoyl-[acyl-carrier protein] reductase I: A284_08720. Alternatively: Butyryl-[acp] + NADP+ <=> But-2-enoyl-[acyl-carrier protein] + NADPH + H+ (R04430, EC 1.3.1.10). Catalysed by enoyl-[acyl-carrier protein] reductase I: A284_08720.
(5) Butyryl-[acp] + Malonyl-[acyl-carrier protein] => 3-Oxohexanoyl-[acp]. Butyryl-[acp] + Malonyl-[acyl-carrier protein] <=> 3-Oxohexanoyl-[acp] + CO2 + Acyl-carrier protein (R04952, EC 2.3.1.179). Catalysed by 3-oxoacyl-[acyl-carrier-protein] synthase II: A284_08830.
(6) 3-Oxohexanoyl-[acp] <=> (3R)-3-Hydroxyhexanoyl-[acyl-carrier protein]. (3R)-3-Hydroxyhexanoyl-[acyl-carrier protein] + NADP+ <=> 3-Oxohexanoyl-[acp] + NADPH + H+ (R04953, EC 1.1.1.100). Catalysed by 3-oxoacyl-[acyl-carrier protein] reductase: A284_07220, A284_07460.
(7) (3R)-3-Hydroxyhexanoyl-[acyl-carrier protein] <=> trans-Hex-2-enoyl-[acp]. (3R)-3-Hydroxyhexanoyl-[acyl-carrier protein] <=> trans-Hex-2-enoyl-[acp] + H2O (R04954, EC 4.2.1.59). Catalysed by 3-hydroxyacyl-[acyl-carrier-protein] dehydratase: fabZ.
(8) trans-Hex-2-enoyl-[acp] <=> Hexanoyl-[acp]. Hexanoyl-[acp] + NAD+ <=> trans-Hex-2-enoyl-[acp] + NADH + H+ (R04955, EC 1.3.1.9). Catalysed by enoyl-[acyl-carrier protein] reductase I: A284_08720. Alternatively: Hexanoyl-[acp] + NADP+ <=> trans-Hex-2-enoyl-[acp] + NADPH + H+ (R04956, EC 1.3.1.10). Catalysed by enoyl-[acyl-carrier protein] reductase I: A284_08720.
(9) Hexanoyl-[acp] + Malonyl-[acyl-carrier protein] => 3-Oxooctanoyl-[acp]. Hexanoyl-[acp] + Malonyl-[acyl-carrier protein] <=> 3-Oxooctanoyl-[acp] + CO2 + Acyl-carrier protein (R04957, EC 2.3.1.179). Catalysed by 3-oxoacyl-[acyl-carrier-protein] synthase II: A284_08830.
(10) 3-Oxooctanoyl-[acp] <=> (3R)-3-Hydroxyoctanoyl-[acyl-carrier protein]. (3R)-3-Hydroxyoctanoyl-[acyl-carrier protein] + NADP+ <=> 3-Oxooctanoyl-[acp] + NADPH + H+ (R04536, EC 1.1.1.100). Catalysed by 3-oxoacyl-[acyl-carrier protein] reductase: A284_07220, A284_07460.
(11) (3R)-3-Hydroxyoctanoyl-[acyl-carrier protein] <=> trans-Oct-2-enoyl-[acp]. (3R)-3-Hydroxyoctanoyl-[acyl-carrier protein] <=> trans-Oct-2-enoyl-[acp] + H2O (R04537, EC 4.2.1.59). Catalysed by 3-hydroxyacyl-[acyl-carrier-protein] dehydratase: fabZ.
(12) trans-Oct-2-enoyl-[acp] <=> Octanoyl-[acp]. Octanoyl-[acp] + NAD+ <=> trans-Oct-2-enoyl-[acp] + NADH + H+ (R04958, EC 1.3.1.9). Catalysed by enoyl-[acyl-carrier protein] reductase I: A284_08720. Alternatively: Octanoyl-[acp] + NADP+ <=> trans-Oct-2-enoyl-[acp] + NADPH + H+ (R04959, EC 1.3.1.10). Catalysed by enoyl-[acyl-carrier protein] reductase I: A284_08720.
(13) Octanoyl-[acp] + Malonyl-[acyl-carrier protein] => 3-Oxodecanoyl-[acp]. Octanoyl-[acp] + Malonyl-[acyl-carrier protein] <=> 3-Oxodecanoyl-[acp] + CO2 + Acyl-carrier protein (R04960, EC 2.3.1.179). Catalysed by 3-oxoacyl-[acyl-carrier-protein] synthase II: A284_08830.
(14) 3-Oxodecanoyl-[acp] <=> (3R)-3-Hydroxydecanoyl-[acyl-carrier protein]. (3R)-3-Hydroxydecanoyl-[acyl-carrier protein] + NADP+ <=> 3-Oxodecanoyl-[acp] + NADPH (R04534, EC 1.1.1.100). Catalysed by 3-oxoacyl-[acyl-carrier protein] reductase: A284_07220, A284_07460.
(15) (3R)-3-Hydroxydecanoyl-[acyl-carrier protein] <=> trans-Dec-2-enoyl-[acp]. (3R)-3-Hydroxydecanoyl-[acyl-carrier protein] <=> trans-Dec-2-enoyl-[acp] + H2O (R04535, EC 4.2.1.59). Catalysed by 3-hydroxyacyl-[acyl-carrier-protein] dehydratase: fabZ.
(16) trans-Dec-2-enoyl-[acp] <=> Decanoyl-[acp]. Decanoyl-[acp] + NAD+ <=> trans-Dec-2-enoyl-[acp] + NADH + H+ (R04961, EC 1.3.1.9). Catalysed by enoyl-[acyl-carrier protein] reductase I: A284_08720. Alternatively: Decanoyl-[acp] + NADP+ <=> trans-Dec-2-enoyl-[acp] + NADPH + H+ (R04962, EC 1.3.1.10). Catalysed by enoyl-[acyl-carrier protein] reductase I: A284_08720.
(17) Decanoyl-[acp] + Malonyl-[acyl-carrier protein] => 3-Oxododecanoyl-[acp]. Decanoyl-[acp] + Malonyl-[acyl-carrier protein] <=> 3-Oxododecanoyl-[acp] + CO2 + Acyl-carrier protein (R04963, EC 2.3.1.179). Catalysed by 3-oxoacyl-[acyl-carrier-protein] synthase II: A284_08830.
(18) 3-Oxododecanoyl-[acp] <=> (3R)-3-Hydroxydodecanoyl-[acyl-carrier protein]. (3R)-3-Hydroxydodecanoyl-[acyl-carrier protein] + NADP+ <=> 3-Oxododecanoyl-[acp] + NADPH + H+ (R04964, EC 1.1.1.100). Catalysed by 3-oxoacyl-[acyl-carrier protein] reductase: A284_07220, A284_07460.
(19) (3R)-3-Hydroxydodecanoyl-[acyl-carrier protein] <=> trans-Dodec-2-enoyl-[acp]. (3R)-3-Hydroxydodecanoyl-[acyl-carrier protein] <=> trans-Dodec-2-enoyl-[acp] + H2O (R04965, EC 4.2.1.59). Catalysed by 3-hydroxyacyl-[acyl-carrier-protein] dehydratase: fabZ.
(20) trans-Dodec-2-enoyl-[acp] <=> Dodecanoyl-[acyl-carrier protein]. Dodecanoyl-[acyl-carrier protein] + NAD+ <=> trans-Dodec-2-enoyl-[acp] + NADH + H+ (R04724, EC 1.3.1.9). Catalysed by enoyl-[acyl-carrier protein] reductase I: A284_08720. Alternatively: Dodecanoyl-[acyl-carrier protein] + NADP+ <=> trans-Dodec-2-enoyl-[acp] + NADPH + H+ (R04725, EC 1.3.1.10). Catalysed by enoyl-[acyl-carrier protein] reductase I: A284_08720.
(21) Dodecanoyl-[acyl-carrier protein] + Malonyl-[acyl-carrier protein] => 3-Oxotetradecanoyl-[acp]. Dodecanoyl-[acyl-carrier protein] + Malonyl-[acyl-carrier protein] <=> 3-Oxotetradecanoyl-[acp] + CO2 + Acyl-carrier protein (R04726, EC 2.3.1.179). Catalysed by 3-oxoacyl-[acyl-carrier-protein] synthase II: A284_08830.
(22) 3-Oxotetradecanoyl-[acp] <=> (3R)-3-Hydroxytetradecanoyl-[acyl-carrier protein]. (3R)-3-Hydroxytetradecanoyl-[acyl-carrier protein] + NADP+ <=> 3-Oxotetradecanoyl-[acp] + NADPH + H+ (R04566, EC 1.1.1.100). Catalysed by 3-oxoacyl-[acyl-carrier protein] reductase: A284_07220, A284_07460.
(23) (3R)-3-Hydroxytetradecanoyl-[acyl-carrier protein] <=> trans-Tetradec-2-enoyl-[acp]. (3R)-3-Hydroxytetradecanoyl-[acyl-carrier protein] <=> trans-Tetradec-2-enoyl-[acp] + H2O (R04568, EC 4.2.1.59). Catalysed by 3-hydroxyacyl-[acyl-carrier-protein] dehydratase: fabZ.
(24) trans-Tetradec-2-enoyl-[acp] <=> Tetradecanoyl-[acp]. Tetradecanoyl-[acp] + NAD+ <=> trans-Tetradec-2-enoyl-[acp] + NADH + H+ (R04966, EC 1.3.1.9). Catalysed by enoyl-[acyl-carrier protein] reductase I: A284_08720. Alternatively: Tetradecanoyl-[acp] + NADP+ <=> trans-Tetradec-2-enoyl-[acp] + NADPH + H+ (R04967, EC 1.3.1.10). Catalysed by enoyl-[acyl-carrier protein] reductase I: A284_08720.
(25) Tetradecanoyl-[acp] + Malonyl-[acyl-carrier protein] => 3-Oxohexadecanoyl-[acp]. Tetradecanoyl-[acp] + Malonyl-[acyl-carrier protein] <=> 3-Oxohexadecanoyl-[acp] + CO2 + Acyl-carrier protein (R04968, EC 2.3.1.179). Catalysed by 3-oxoacyl-[acyl-carrier-protein] synthase II: A284_08830.
(26) 3-Oxohexadecanoyl-[acp] <=> (3R)-3-Hydroxypalmitoyl-[acyl-carrier protein]. (3R)-3-Hydroxypalmitoyl-[acyl-carrier protein] + NADP+ <=> 3-Oxohexadecanoyl-[acp] + NADPH + H+ (R04543, EC 1.1.1.100). Catalysed by 3-oxoacyl-[acyl-carrier protein] reductase: A284_07220, A284_07460.
(27) (3R)-3-Hydroxypalmitoyl-[acyl-carrier protein] <=> trans-Hexadec-2-enoyl-[acp]. (3R)-3-Hydroxypalmitoyl-[acyl-carrier protein] <=> trans-Hexadec-2-enoyl-[acp] + H2O (R04544, EC 4.2.1.59). Catalysed by 3-hydroxyacyl-[acyl-carrier-protein] dehydratase: fabZ.
(28) trans-Hexadec-2-enoyl-[acp] <=> Hexadecanoyl-[acp]. Hexadecanoyl-[acp] + NAD+ <=> trans-Hexadec-2-enoyl-[acp] + NADH + H+ (R04969, EC 1.3.1.9). Catalysed by enoyl-[acyl-carrier protein] reductase I: A284_08720. Alternatively: Hexadecanoyl-[acp] + NADP+ <=> trans-Hexadec-2-enoyl-[acp] + NADPH + H+ (R04970, EC 1.3.1.10). Catalysed by enoyl-[acyl-carrier protein] reductase I: A284_08720.

## Fatty acid biosynthesis, initiation (module M00082, complete in this genome)
(1) Acetyl-CoA <=> Malonyl-CoA. ATP + Acetyl-CoA + HCO3- <=> ADP + Orthophosphate + Malonyl-CoA (R00742, EC 6.4.1.2). Catalysed by acetyl-CoA carboxylase, biotin carboxylase subunit: A284_05710, A284_06100; acetyl-CoA carboxylase carboxyl transferase subunit alpha: A284_05295; acetyl-CoA carboxylase carboxyl transferase subunit beta: A284_05290; acetyl-CoA carboxylase biotin carboxyl carrier protein: A284_05705, A284_06095.
(2) Malonyl-CoA => Malonyl-[acyl-carrier protein]. Malonyl-CoA + Acyl-carrier protein <=> CoA + Malonyl-[acyl-carrier protein] (R01626, EC 2.3.1.39). Catalysed by [acyl-carrier-protein] S-malonyltransferase: A284_07465.
(3) From the substrate of step 1: Acetyl-CoA => Acetyl-[acyl-carrier protein]. Reaction R01624. No gene is listed for this step.
(4) Acetyl-[acyl-carrier protein] + Malonyl-[acyl-carrier protein] => Acetoacetyl-[acp]. Reaction R04355 (A284_08830), as in step 1 of module M00083.
  Alternative to steps 3-4: Acetyl-CoA + Malonyl-[acyl-carrier protein] => Acetoacetyl-[acp]. Acetyl-CoA + Malonyl-[acyl-carrier protein] <=> Acetoacetyl-[acp] + CoA + CO2 (R10707, EC 2.3.1.180). Catalysed by 3-oxoacyl-[acyl-carrier-protein] synthase III: A284_08835.

## Further reactions
  Acyl-[acyl-carrier protein] + Malonyl-[acyl-carrier protein] => 3-Oxoacyl-[acyl-carrier protein]. Acyl-[acyl-carrier protein] + Malonyl-[acyl-carrier protein] <=> 3-Oxoacyl-[acyl-carrier protein] + CO2 + Acyl-carrier protein (R02768, EC 2.3.1.179). Catalysed by 3-oxoacyl-[acyl-carrier-protein] synthase II: A284_08830.
  3-Oxoacyl-[acyl-carrier protein] <=> (3R)-3-Hydroxyacyl-[acyl-carrier protein]. (3R)-3-Hydroxyacyl-[acyl-carrier protein] + NADP+ <=> 3-Oxoacyl-[acyl-carrier protein] + NADPH + H+ (R02767, EC 1.1.1.100). Catalysed by 3-oxoacyl-[acyl-carrier protein] reductase: A284_07220, A284_07460.
  (3R)-3-Hydroxyacyl-[acyl-carrier protein] <=> trans-2,3-Dehydroacyl-[acyl-carrier protein]. (3R)-3-Hydroxyacyl-[acyl-carrier protein] <=> trans-2,3-Dehydroacyl-[acyl-carrier protein] + H2O (R10208, EC 4.2.1.59). Catalysed by 3-hydroxyacyl-[acyl-carrier-protein] dehydratase: fabZ.
  trans-2,3-Dehydroacyl-[acyl-carrier protein] <=> Acyl-[acyl-carrier protein]. Acyl-[acyl-carrier protein] + NAD+ <=> trans-2,3-Dehydroacyl-[acyl-carrier protein] + NADH + H+ (R01403, EC 1.3.1.9). Catalysed by enoyl-[acyl-carrier protein] reductase I: A284_08720.
  trans-2,3-Dehydroacyl-[acyl-carrier protein] <=> Acyl-[acyl-carrier protein]. Acyl-[acyl-carrier protein] + NADP+ <=> trans-2,3-Dehydroacyl-[acyl-carrier protein] + NADPH + H+ (R01404, EC 1.3.1.10). Catalysed by enoyl-[acyl-carrier protein] reductase I: A284_08720.
  Hexadecanoyl-[acp] + Malonyl-[acyl-carrier protein] => 3-Oxostearoyl-[acp]. Hexadecanoyl-[acp] + Malonyl-[acyl-carrier protein] <=> 3-Oxostearoyl-[acp] + Acyl-carrier protein + CO2 (R07762, EC 2.3.1.179). Catalysed by 3-oxoacyl-[acyl-carrier-protein] synthase II: A284_08830.
  3-Oxostearoyl-[acp] <=> (3R)-3-Hydroxyoctadecanoyl-[acyl-carrier protein]. 3-Oxostearoyl-[acp] + NADPH + H+ <=> (3R)-3-Hydroxyoctadecanoyl-[acyl-carrier protein] + NADP+ (R07763, EC 1.1.1.100). Catalysed by 3-oxoacyl-[acyl-carrier protein] reductase: A284_07220, A284_07460.
  (3R)-3-Hydroxyoctadecanoyl-[acyl-carrier protein] <=> (2E)-Octadecenoyl-[acp]. (3R)-3-Hydroxyoctadecanoyl-[acyl-carrier protein] <=> (2E)-Octadecenoyl-[acp] + H2O (R07764, EC 2.3.1.-, 4.2.1.-). Catalysed by 3-hydroxyacyl-[acyl-carrier-protein] dehydratase: fabZ.
  (2E)-Octadecenoyl-[acp] <=> Octadecanoyl-[acyl-carrier protein]. (2E)-Octadecenoyl-[acp] + NADH + H+ <=> Octadecanoyl-[acyl-carrier protein] + NAD+ (R07765, EC 1.3.1.9). Catalysed by enoyl-[acyl-carrier protein] reductase I: A284_08720.

## Other genes on the map
  acpP (A284_07455): acyl carrier protein [K02078]

## Compounds on the reference map, across all species
Acetyl-CoA; Malonyl-CoA; Palmitoyl-CoA; Acyl-[acyl-carrier protein]; Acyl-carrier protein; Hexadecanoic acid; Malonate; Long-chain fatty acid; 3-Oxoacyl-[acyl-carrier protein]; trans-2,3-Dehydroacyl-[acyl-carrier protein]; (9Z)-Octadecenoic acid; Oleoyl-[acyl-carrier protein]; Malonyl-[acyl-carrier protein]; (3R)-3-Hydroxyacyl-[acyl-carrier protein]; Octadecanoic acid; Decanoic acid; Dodecanoic acid; Long-chain acyl-CoA; Acetyl-[acyl-carrier protein]; Octadecanoyl-[acyl-carrier protein]; cis-Dec-3-enoyl-[acp]; But-2-enoyl-[acyl-carrier protein]; (3R)-3-Hydroxybutanoyl-[acyl-carrier protein]; (3R)-3-Hydroxydecanoyl-[acyl-carrier protein]; (3R)-3-Hydroxyoctanoyl-[acyl-carrier protein]; (3R)-3-Hydroxypalmitoyl-[acyl-carrier protein]; (3R)-3-Hydroxytetradecanoyl-[acyl-carrier protein]; Dodecanoyl-[acyl-carrier protein]; Acetoacetyl-[acp]; Butyryl-[acp]; 3-Oxohexanoyl-[acp]; (3R)-3-Hydroxyhexanoyl-[acyl-carrier protein]; trans-Hex-2-enoyl-[acp]; Hexanoyl-[acp]; 3-Oxooctanoyl-[acp]; trans-Oct-2-enoyl-[acp]; Octanoyl-[acp]; 3-Oxodecanoyl-[acp]; trans-Dec-2-enoyl-[acp]; Decanoyl-[acp]; 3-Oxododecanoyl-[acp]; (3R)-3-Hydroxydodecanoyl-[acyl-carrier protein]; trans-Dodec-2-enoyl-[acp]; 3-Oxotetradecanoyl-[acp]; trans-Tetradec-2-enoyl-[acp]; Tetradecanoyl-[acp]; 3-Oxohexadecanoyl-[acp]; trans-Hexadec-2-enoyl-[acp]; Hexadecanoyl-[acp]; Octanoic acid; Tetradecanoic acid; (9Z)-Hexadecenoic acid; 3-Oxostearoyl-[acp]; (3R)-3-Hydroxyoctadecanoyl-[acyl-carrier protein]; (2E)-Octadecenoyl-[acp]; Hexadecenoyl-[acyl-carrier protein]; Long-chain acyl-[acyl-carrier protein]; n-7 Unsaturated acyl-[acyl-carrier protein]

## Modules complete in this genome
  Fatty acid biosynthesis, initiation (M00082)
  Fatty acid biosynthesis, elongation (M00083)

## Related pathways
  Citrate cycle (TCA cycle); Fatty acid degradation; beta-Alanine metabolism; Glycerolipid metabolism; Glycerophospholipid metabolism; Pyruvate metabolism; Lipoic acid metabolism
